Organism: Alkalisalibacterium limincola. Proteins placed by automatic annotation (unreviewed entries).

Sub-pathway: menaquinol from 1,4-dihydroxy-2-naphthoate
Step 2 of 2: demethylmenaquinone methyltransferase (EC 2.1.1.163); 2-methoxy-6-polyprenyl-1,4-benzoquinol methylase (EC 2.1.1.201). Genes: ubiE (FU658_03150, A0A5C8KW65)
  a 2-demethylmenaquinol + S-adenosyl-L-methionine = a menaquinol + S-adenosyl-L-homocysteine + H(+) [RHEA:42640]
  a 2-methoxy-6-(all-trans-polyprenyl)benzene-1,4-diol + S-adenosyl-L-methionine = a 5-methoxy-2-methyl-3-(all-trans-polyprenyl)benzene-1,4-diol + S-adenosyl-L-homocysteine + H(+) [RHEA:28286]

Pathway: menaquinone biosynthesis (quinol/quinone metabolism) in Alkalisalibacterium limincola.
